L-lysine biosynthesis via DAP pathway in Alkalicoccus saliphilus

Class: Amino-acid biosynthesis. Proteins placed by automatic annotation (unreviewed entries).

Sub-pathway: (S)-tetrahydrodipicolinate from L-aspartate
Step 1 of 4: aspartate kinase (EC 2.7.2.4). Genes: C6Y45_13850 (A0A2T4U3I0), C6Y45_04640 (A0A2T4U8A5), C6Y45_04485 (A0A2T4U951)
  L-aspartate + ATP = 4-phospho-L-aspartate + ADP [RHEA:23776]
Step 2 of 4: aspartate-semialdehyde dehydrogenase (EC 1.2.1.11). Genes: asd (C6Y45_04645, A0A2T4U883)
  L-aspartate 4-semialdehyde + phosphate + NADP(+) = 4-phospho-L-aspartate + NADPH + H(+) [RHEA:24284]
Step 3 of 4: 4-hydroxy-tetrahydrodipicolinate synthase (EC 4.3.3.7). Genes: dapA (C6Y45_04635, A0A2T4U877), dapA (C6Y45_02735, A0A2T4UA85)
  L-aspartate 4-semialdehyde + pyruvate = (2S,4S)-4-hydroxy-2,3,4,5-tetrahydrodipicolinate + H2O + H(+) [RHEA:34171]
Step 4 of 4: 4-hydroxy-tetrahydrodipicolinate reductase (EC 1.17.1.8). Genes: dapB (C6Y45_00105, A0A2T4UAB7)
  (S)-2,3,4,5-tetrahydrodipicolinate + NADP(+) + H2O = (2S,4S)-4-hydroxy-2,3,4,5-tetrahydrodipicolinate + NADPH + H(+) [RHEA:35331]
  (S)-2,3,4,5-tetrahydrodipicolinate + NAD(+) + H2O = (2S,4S)-4-hydroxy-2,3,4,5-tetrahydrodipicolinate + NADH + H(+) [RHEA:35323]

Sub-pathway: LL-2,6-diaminopimelate from (S)-tetrahydrodipicolinate (acetylase route)
Step 1 of 3: tetrahydrodipicolinate N-acetyltransferase (EC 2.3.1.89). Genes: dapD (C6Y45_02475, A0A2T4UA35)
  (S)-2,3,4,5-tetrahydrodipicolinate + acetyl-CoA + H2O = L-2-acetamido-6-oxoheptanedioate + CoA [RHEA:13085]
Step 3 of 3: N-acetyldiaminopimelate deacetylase (EC 3.5.1.47). Genes: C6Y45_02480 (A0A2T4UA43)
  N-acetyl-(2S,6S)-2,6-diaminopimelate + H2O = (2S,6S)-2,6-diaminopimelate + acetate [RHEA:20405]

Sub-pathway: LL-2,6-diaminopimelate from (S)-tetrahydrodipicolinate (succinylase route)
Step 3 of 3: succinyl-diaminopimelate desuccinylase (EC 3.5.1.18). Genes: C6Y45_09015 (A0A2T4U6A1)
  N-succinyl-(2S,6S)-2,6-diaminopimelate + H2O = (2S,6S)-2,6-diaminopimelate + succinate [RHEA:22608]

Sub-pathway: DL-2,6-diaminopimelate from LL-2,6-diaminopimelate
Step 1 of 1: diaminopimelate epimerase (EC 5.1.1.7). Genes: dapF (C6Y45_01395, A0A2T4UB28)
  (2S,6S)-2,6-diaminopimelate = meso-2,6-diaminopimelate [RHEA:15393]

Sub-pathway: L-lysine from DL-2,6-diaminopimelate
Step 1 of 1: diaminopimelate decarboxylase (EC 4.1.1.20). Genes: lysA (C6Y45_00465, A0A2T4UAI7)
  meso-2,6-diaminopimelate + H(+) = L-lysine + CO2 [RHEA:15101]
